Shigella boydii CDC 3083-94
===========================

Carbohydrate-active enzymes of this genome, by CAZy family (locus or protein name [GenBank protein]).
Taxonomy ID: 344609
Lineage: cellular organisms; Bacteria; Pseudomonadati; Pseudomonadota; Gammaproteobacteria; Enterobacterales; Enterobacteriaceae; Shigella; Shigella boydii
Glycoside Hydrolases (GH) in 34 proteins; GlycosylTransferases (GT) in 35 proteins; Carbohydrate Esterases (CE) in 3 proteins; Carbohydrate-Binding Modules (CBM) in 7 proteins

GH1 (2): SbBS512_E3160 (AscB) [ACD07856.1]; SbBS512_E3322 (BglA) [ACD08637.1]
GH2 (1): SbBS512_E1804 (UidA) [ACD06910.1]
GH3 (2): SbBS512_E2216 (NagZ) [ACD06617.1]; SbBS512_E0841 (BglX) [ACD10271.1]
GH8 (1): SbBS512_E3937 (BcsZ) [ACD09330.1]
GH13 (4): SbBS512_E4844 (TreC) [ACD09354.1]; SbBS512_E3951 (MalS) [ACD10383.1]; SbBS512_E1057 (AmyA) [ACD08445.1]; SbBS512_E1549 (fragment) [ACD09179.1]
GH23 (5): SbBS512_E4940 (SlT) [ACD06997.1]; SbBS512_E1351 (MltE) [ACD09632.1]; SbBS512_E3396 (MltC) [ACD10394.1]; SbBS512_A0168 (IpgF) [ACD06153.1]; SbBS512_E2924 [ACD08244.1]
GH23+CBM50+CBM50 (1): SbBS512_E0207 (MltD) [ACD06681.1]
GH24 (3): SbBS512_E1270 [ACD09392.1]; SbBS512_E1450 [ACD07490.1]; SbBS512_E0944 [ACD07054.1]
GH25 (1): SbBS512_E1136 [ACD06944.1]
GH31 (1): SbBS512_E4107 (YicI) [ACD08671.1]
GH37 (1): SbBS512_E3922 (TreF) [ACD07212.1]
GH38 (1): SbBS512_E0652 (fragment) [ACD06768.1]
GH73 (1): SbBS512_E3952 (BaX) [ACD09785.1]
GH77 (1): SbBS512_E3797 (MalQ) [ACD08456.1]
GH102 (1): SbBS512_E3057 (MltA) [ACD07226.1]
GH103 (1): SbBS512_E3176 (MltB) [ACD10147.1]
GH104 (1): SbBS512_E0252 (fragment) [ACD08040.1]
GH186 (2): SbBS512_E2282 (MdoG) [ACD07266.1]; SbBS512_E1649 [ACD06382.1]
GHnc (2): SbBS512_0035 [ACD06030.1]; SbBS512_E2227 [ACD06992.1]
GT2 (6): SbBS512_E4050 [ACD07334.1]; SbBS512_E2281 (MdoH) [ACD06684.1]; SbBS512_E1177 (WcaE) [ACD10082.1]; SbBS512_E3939 (BcsA) [ACD06912.1]; SbBS512_E4042 [ACD06701.1]; SbBS512_E1200 [ACD08793.1]
GT4 (5): SbBS512_E1182 (WcaI) [ACD07195.1]; SbBS512_E4056 (RfaG) [ACD10409.1]; SbBS512_A0261 [ACD06066.1]; SbBS512_E1188 (WcaL) [ACD06951.1]; SbBS512_E1201 [ACD09408.1]
GT5 (1): SbBS512_E3895 (GlgA) [ACD07674.1]
GT8 (3): SbBS512_E4053 (Rfaj2) [ACD06827.1]; SbBS512_E4054 (RfaI) [ACD08948.1]; SbBS512_E4051 (WaaW) [ACD09906.1]
GT9 (3): SbBS512_E4048 (RfaC) [ACD09951.1]; SbBS512_E4057 (RfaQ) [ACD09960.1]; SbBS512_E4047 (RfaF) [ACD09344.1]
GT19 (1): SbBS512_E0175 (LpxB) [ACD07969.1]
GT20 (1): SbBS512_E1021 (fragment) [ACD10277.1]
GT26 (1): SbBS512_E4126 [ACD08766.1]
GT28 (1): SbBS512_E0083 (MurG) [ACD10051.1]
GT30 (1): SbBS512_E4058 (WaaA) [ACD06856.1]
GT35 (2): SbBS512_E3798 (MalP) [ACD08797.1]; SbBS512_E3896 (GlgP) [ACD07425.1]
GT51 (3): SbBS512_E0140 (MrcB) [ACD06926.1]; SbBS512_E3773 (MrcA) [ACD10499.1]; SbBS512_E2894 (PbpC) [ACD08857.1]
GT56 (1): SbBS512_E4128 (WecF) [ACD08940.1]
GT83 (1): SbBS512_E2633 (ArnT) [ACD10073.1]
GT119 (2): SbBS512_E0617 (MrdB) [ACD06812.1]; SbBS512_E0082 (FtsW) [ACD08639.1]
GT120 (1): SbBS512_E4127 (WzyE) [ACD08480.1]
GT121 (1): SbBS512_E4049 [ACD10389.1]
GTnc (1): SbBS512_E1175 (WcaC) [ACD08101.1]
CE8 (1): SbBS512_E2580 [ACD08792.1]
CE9 (1): SbBS512_E0574 (Naga2) [ACD09986.1]
CE11 (1): SbBS512_E0090 (LpxC) [ACD09927.1]
CBM48+GH13 (2): SbBS512_E3893 (GlgX) [ACD07189.1]; SbBS512_E3892 (GlgB) [ACD09905.1]
CBM50 (4): SbBS512_E3304 [ACD06517.1]; SbBS512_E0952 [ACD08311.1]; SbBS512_E3216 [ACD07964.1]; SbBS512_E3132 (NlpD) [ACD06680.1]